RNA biosynthesis > organelle machinery > RNA polymerase activities > plastid-encoded RNA polymerase (PEP) complex > regulatory co-factor components > component TAC9
Vaccinium macrocarpon, MapMan bin assignment (PLAZA 5.0)

Identifier: 15.6.1.2.3.3
Parent bin: RNA biosynthesis > organelle machinery > RNA polymerase activities > plastid-encoded RNA polymerase (PEP) complex > regulatory co-factor components

Genes assigned to this bin (1):
- vmacro13134
